MapMan bin: Cytoskeleton organisation > nuclear dynamics > nuclear shape determination
Species: Eragrostis curvula
Database: MapMan bin assignment (PLAZA 5.0)
Identifier: 20.4.3
Parent bin: Cytoskeleton organisation > nuclear dynamics
Child terms with annotated genes: Cytoskeleton organisation > nuclear dynamics > nuclear shape determination > lamin-like protein (CRWN) (2); Cytoskeleton organisation > nuclear dynamics > nuclear shape determination > CRWN-interacting protein (KAKU4) (3); Cytoskeleton organisation > nuclear dynamics > nuclear shape determination > regulatory factor (NEAP) (1); Cytoskeleton organisation > nuclear dynamics > nuclear shape determination > regulatory factor (SUN3/4/5) (3)

Cytoskeleton organisation > nuclear dynamics > nuclear shape determination > lamin-like protein (CRWN) (2):
EJB05_16854 EJB05_19719

Cytoskeleton organisation > nuclear dynamics > nuclear shape determination > CRWN-interacting protein (KAKU4) (3):
EJB05_24578, EJB05_39967, EJB05_41804

Cytoskeleton organisation > nuclear dynamics > nuclear shape determination > regulatory factor (NEAP) (1):
EJB05_34026

Cytoskeleton organisation > nuclear dynamics > nuclear shape determination > regulatory factor (SUN3/4/5) (3):
EJB05_16267 EJB05_16254 EJB05_18246
